Pathway: Pantothenate and CoA biosynthesis - Klebsiella quasipneumoniae
KEGG pathway kqu00770
Organism: Klebsiella quasipneumoniae (Prokaryotes > Bacteria > Enterobacteria > Klebsiella)
Projected from a reference pathway through KEGG orthologs, so not all of it need apply to this organism.
Class: Metabolism > Metabolism of cofactors and vitamins

Pantothenate biosynthesis, valine/L-aspartate => pantothenate (module M00119, complete in this genome)
1) L-Valine <=> 3-Methyl-2-oxobutanoic acid. L-Valine + 2-Oxoglutarate <=> 3-Methyl-2-oxobutanoic acid + L-Glutamate (R01214, EC 2.6.1.42). Catalysed by branched-chain amino acid aminotransferase: AVR78_05195.
2) 3-Methyl-2-oxobutanoic acid => 2-Dehydropantoate. 5,10-Methylenetetrahydrofolate + 3-Methyl-2-oxobutanoic acid + H2O <=> Tetrahydrofolate + 2-Dehydropantoate (R01226, EC 2.1.2.11). Catalysed by 3-methyl-2-oxobutanoate hydroxymethyltransferase: AVR78_08940.
3) 2-Dehydropantoate <=> (R)-Pantoate. (R)-Pantoate + NADP+ <=> 2-Dehydropantoate + NADPH + H+ (R02472, EC 1.1.1.169). Catalysed by 2-dehydropantoate 2-reductase: AVR78_10260, AVR78_16315.
4) New starting compound: L-Aspartate => beta-Alanine. L-Aspartate <=> beta-Alanine + CO2 (R00489, EC 4.1.1.11). Catalysed by aspartate 1-decarboxylase: AVR78_08930.
5) (R)-Pantoate + beta-Alanine => Pantothenate. ATP + (R)-Pantoate + beta-Alanine <=> AMP + Diphosphate + Pantothenate (R02473, EC 6.3.2.1). Catalysed by pantoate--beta-alanine ligase: AVR78_08935.

Coenzyme A biosynthesis, pantothenate => CoA (module M00120, complete in this genome)
1) Pantothenate => D-4'-Phosphopantothenate. ATP + Pantothenate <=> ADP + D-4'-Phosphopantothenate (R03018, EC 2.7.1.33). Catalysed by type I pantothenate kinase: AVR78_05620.
2) D-4'-Phosphopantothenate => (R)-4'-Phosphopantothenoyl-L-cysteine. CTP + D-4'-Phosphopantothenate + L-Cysteine <=> CMP + Diphosphate + (R)-4'-Phosphopantothenoyl-L-cysteine (R04231, EC 6.3.2.5). Catalysed by phosphopantothenoylcysteine decarboxylase / phosphopantothenate---cysteine ligase: AVR78_03815.
3) (R)-4'-Phosphopantothenoyl-L-cysteine => Pantetheine 4'-phosphate. (R)-4'-Phosphopantothenoyl-L-cysteine <=> Pantetheine 4'-phosphate + CO2 (R03269, EC 4.1.1.36). Catalysed by phosphopantothenoylcysteine decarboxylase / phosphopantothenate---cysteine ligase: AVR78_03815.
4) Pantetheine 4'-phosphate <=> Dephospho-CoA. ATP + Pantetheine 4'-phosphate <=> Diphosphate + Dephospho-CoA (R03035, EC 2.7.7.3). Catalysed by pantetheine-phosphate adenylyltransferase: AVR78_03790.
5) Dephospho-CoA => CoA. ATP + Dephospho-CoA <=> ADP + CoA (R00130, EC 2.7.1.24). Catalysed by dephospho-CoA kinase: AVR78_08745.

Further reactions
- Pantetheine 4'-phosphate <=> Dephospho-CoA. Dephospho-CoA + H2O <=> Pantetheine 4'-phosphate + AMP (R03036, EC 3.6.1.9). Catalysed by nucleoside triphosphate diphosphatase: AVR78_25425.
- CoA + Apo-[acyl-carrier protein] => Acyl-carrier protein + Adenosine 3',5'-bisphosphate. CoA + Apo-[acyl-carrier protein] <=> Adenosine 3',5'-bisphosphate + Acyl-carrier protein (R01625, EC 2.7.8.7). Catalysed by holo-[acyl-carrier protein] synthase: acpS (AVR78_24015).
- Acyl-carrier protein => Pantetheine 4'-phosphate + Apo-[acyl-carrier protein]. Acyl-carrier protein + H2O <=> Pantetheine 4'-phosphate + Apo-[acyl-carrier protein] (R01623, EC 3.1.4.14). Catalysed by acyl carrier protein phosphodiesterase: AVR78_10140.
- Pyruvate => (S)-2-Acetolactate. (S)-2-Acetolactate + CO2 <=> 2 Pyruvate (R00226, EC 2.2.1.6). Catalysed by acetolactate synthase I/II/III large subunit: AVR78_00675, AVR78_04270, AVR78_05185, AVR78_08625, AVR78_19410, AVR78_24580; acetolactate synthase I/III small subunit: AVR78_04265, AVR78_08630; acetolactate synthase II small subunit: AVR78_05190.
- (S)-2-Acetolactate => (R)-2,3-Dihydroxy-3-methylbutanoate. (R)-2,3-Dihydroxy-3-methylbutanoate + NADP+ <=> (S)-2-Acetolactate + NADPH + H+ (R04439, EC 1.1.1.86). Catalysed by ketol-acid reductoisomerase: AVR78_05215.
- (R)-2,3-Dihydroxy-3-methylbutanoate => 3-Methyl-2-oxobutanoic acid. (R)-2,3-Dihydroxy-3-methylbutanoate <=> 3-Methyl-2-oxobutanoic acid + H2O (R04441, EC 4.2.1.9). Catalysed by dihydroxy-acid dehydratase: AVR78_05200.
- 3-Ureidopropionate => beta-Alanine. 3-Ureidopropionate + H2O <=> beta-Alanine + CO2 + Ammonia (R00905, EC 3.5.1.6). Catalysed by beta-ureidopropionase / N-carbamoyl-L-amino-acid hydrolase: AVR78_11470.
- Pantetheine => Pantetheine 4'-phosphate. ATP + Pantetheine <=> ADP + Pantetheine 4'-phosphate (R02971, EC 2.7.1.33). Catalysed by type I pantothenate kinase: AVR78_05620.
- N-((R)-Pantothenoyl)-L-cysteine => (R)-4'-Phosphopantothenoyl-L-cysteine. ATP + N-((R)-Pantothenoyl)-L-cysteine <=> ADP + (R)-4'-Phosphopantothenoyl-L-cysteine (R04391, EC 2.7.1.33). Catalysed by type I pantothenate kinase: AVR78_05620.

Compounds on the reference map, across all species
CoA; Pyruvate; L-Aspartate; Adenosine 3',5'-bisphosphate; L-Cysteine; beta-Alanine; Uracil; 3-Methyl-2-oxobutanoic acid; L-Valine; Acyl-carrier protein; 5,6-Dihydrouracil; (R)-Pantoate; Spermine; Pantetheine; Pantothenate; Dephospho-CoA; 2-Dehydropantoate; (R)-4-Dehydropantoate; (R)-3,3-Dimethylmalate; Pantetheine 4'-phosphate; 3-Ureidopropionate; D-4'-Phosphopantothenate; Apo-[acyl-carrier protein]; N-((R)-Pantothenoyl)-L-cysteine; (R)-2,3-Dihydroxy-3-methylbutanoate; (R)-4'-Phosphopantothenoyl-L-cysteine; 3-Aminopropanal; Pantothenol; (S)-2-Acetolactate; (R)-4-Phosphopantoate

Modules complete in this genome
- Valine/isoleucine biosynthesis, pyruvate => valine / 2-oxobutanoate => isoleucine (M00019)
- Pantothenate biosynthesis, valine/L-aspartate => pantothenate (M00119)
- Coenzyme A biosynthesis, pantothenate => CoA (M00120)

Related pathways
- Glycolysis / Gluconeogenesis; Pyrimidine metabolism; Alanine, aspartate and glutamate metabolism; Cysteine and methionine metabolism; Arginine and proline metabolism; beta-Alanine metabolism; Propanoate metabolism
